A KEGG organism pathway
Organism: Hydrogenophaga crassostreae (Prokaryotes > Bacteria > Betaproteobacteria > Hydrogenophaga)
Derived from the reference map by orthology, which does not show that the pathway is active here.
Only part of this genome's gene assignments is listed here.

## Genes
- LPB072_04635: flagellar biosynthesis protein FlgE [K02390]
- LPB072_04610: flagellar biosynthesis anti-sigma factor FlgM [K02398]
- LPB072_04565: flagellar biosynthetic protein FlhB [K02401]
- LPB072_04540: transcriptional regulator FlhC [K02402]
- LPB072_04535: flagellar transcriptional regulator FlhD [K02403]
- LPB072_04585: RNA polymerase sigma factor FliA [K02405]
- LPB072_04525: flagellin [K02406]
- LPB072_04505: flagellar hook-basal body complex protein FliE [K02408]
- LPB072_04485: flagellar protein export ATPase FliI [K02412; EC 7.4.2.8]
- LPB072_04475: hypothetical protein [K02414]
- LPB072_04470: hypothetical protein [K02415]
- LPB072_04450: flagellar biosynthetic protein FliP [K02419]
- LPB072_04440: flagellar biosynthetic protein FliR [K02421]
- LPB072_04545: flagellar motor stator protein MotA [K02556]
- LPB072_14665: chemotaxis protein MotA [K02556]
- LPB072_14670: hypothetical protein [K02557]
- LPB072_21660: RNA polymerase sigma-54 factor [K03092]

Name of this pathway: Flagellar assembly - Hydrogenophaga crassostreae
KEGG pathway hyl02040
Class: Cellular Processes > Cell motility
